Cationic antimicrobial peptide (CAMP) resistance - Xanthomonas oryzae pv. oryzicola BLS256
KEGG pathway xor01503
Organism: Xanthomonas oryzae pv. oryzicola BLS256 (Prokaryotes > Bacteria > other Gammaproteobacteria > Xanthomonas)
Genes are placed on KEGG's reference pathway by orthology. The organism may not use every step.
Class: Human Diseases > Drug resistance: antimicrobial

[Interactions and regulation (reference wiring, genes placed by orthology)]
* C18G peptide activates phoQ.
* phoQ activates phoP.
* XOC_1979 [acrA]/XOC_2616 [acrA]/XOC_3567 [acrA] binds XOC_1978 [acrB]/XOC_2615 [acrB]/XOC_3566 [acrB].
* The complex of XOC_1979 [acrA]/XOC_2616 [acrA]/XOC_3567 [acrA] + XOC_1978 [acrB]/XOC_2615 [acrB]/XOC_3566 [acrB] binds raxC.
* XOC_3082 [lpxA] activates KDO2-lipid A.

[Genes]
* phoQ (XOC_4318): two-component system sensor protein PhoQ [K07637; EC 2.7.13.3]
* phoP (XOC_4319): two-component system regulatory protein PhoP [K07660]
* XOC_1283: inner membrane protein [K03760; EC 2.7.8.43]
* XOC_2094: N-acetylmuramoyl-L-alanine amidase [K01448; EC 3.5.1.28]
* XOC_2163: N-acetylmuramoyl-L-alanine amidase [K01448; EC 3.5.1.28]
* XOC_3186: periplasmic protease [K04771; EC 3.4.21.107]
* XOC_0775: thiol:disulfide interchange protein [K03673; EC 1.8.4.15]
* XOC_0776: disulfide oxidoreductase [K03673; EC 1.8.4.15]
* XOC_1979: multidrug resistance protein [K03585]
* XOC_2616: membrane fusion protein [K03585]
* XOC_3567: RND efflux membrane fusion protein [K03585]
* XOC_1978: AcrB protein [K18138]
* XOC_2615: transport protein [K18138]
* XOC_3566: acriflavin resistance protein [K18138]
* raxC (XOC_3726): outer membrane protein RaxC [K12340]
* XOC_3082: acyl-(acyl-carrier-protein)--UDP-N-acetylglucosamine O-acyltransferase [K00677; EC 2.3.1.129]
* XOC_3126: oxacillin resistance-associated protein fmtc [K14205; EC 2.3.2.3]
